Gene list: KEGG_PHOTOSYSTEM_I_SUBUNIT_IV
Species: Populus trichocarpa
Database: PlantGSEA
Description: photosystem I subunit IV

Genes (1):
Potri.002G253800
